A KEGG organism pathway
Organism: Paroceanicella profunda (Prokaryotes > Bacteria > Alphaproteobacteria > Paroceanicella)
Genes are placed on KEGG's reference pathway by orthology. The organism may not use every step.

Interactions and regulation (reference wiring, genes placed by orthology)
  Key: -> activation, -| inhibition, => induced expression, =| repressed expression, --- binding, -+- dissociation, ..> indirect effect, -/- lost interaction, ... state change.
  Sulfate/Thiosulfate is linked to the complex of FDP22_10275 [cysA] + cysW + cysT (relation type not given)
  Orthophosphate is linked to the complex of FDP22_09310 [pstB]/FDP22_14390 [pstB] + pstA + pstC + FDP22_09325 [pstS]/FDP22_09800 [pstS] (relation type not given)
  Tungstate is linked to the complex of FDP22_04555 [tupC] + FDP22_04560 [tupB] + FDP22_00800 [tupA] (relation type not given)
  Nitrate/Nitrite/Cyanate is linked to the complex of FDP22_01890 [nrtC]/FDP22_06305 [nrtC] + ntrB/FDP22_06310 [nrtB] + FDP22_01880 [nrtA]/FDP22_06315 [nrtA] (relation type not given)
  Orthophosphoric monoester is linked to the complex of phnC + phnE + phnD (relation type not given)
  Capsular polysaccharide is linked to the complex of FDP22_07030 [kpsM] + FDP22_05180 [kpsT] + FDP22_05175 [kpsE]/FDP22_07025 [kpsE] (relation type not given)
  4-Amino-5-hydroxymethyl-2-methylpyrimidine/N-Formyl-4-amino-5-aminomethyl-2-methylpyrimidine is linked to the complex of FDP22_18215 [thiZ] + FDP22_18210 [thiX] + FDP22_18225 [thiY] (relation type not given)
  Spermidine/Putrescine is linked to the complex of FDP22_00770 [potA] group (FDP22_00770 [potA], FDP22_17175 [potA], FDP22_18185 [potA], FDP22_18360 [potA]) + FDP22_00765 [potB]/FDP22_17165 [potB]/FDP22_18180 [potB] + FDP22_00760 [potC] group (FDP22_00760 [potC], FDP22_17170 [potC], FDP22_18175 [potC], FDP22_18355 [potC]) + FDP22_00755 [potD] group (FDP22_00755 [potD], FDP22_17160 [potD], FDP22_18190 [potD], FDP22_18345 [potD]) (relation type not given)
  Thiamine is linked to the complex of FDP22_10100 [thiQ] + FDP22_10095 [thiP] + FDP22_10090 [thiB] (relation type not given)
  Fe3+ is linked to the complex of FDP22_05060 [afuC]/FDP22_14400 [afuC] + FDP22_04040 [afuB]/FDP22_05065 [afuB] + FDP22_02115 [afuA]/FDP22_05070 [afuA]/FDP22_18040 [afuA] (relation type not given)
  Molybdate is linked to the complex of modC + modB + modA (relation type not given)
  L-Amino acid is linked to the complex of FDP22_01530 [aapP]/FDP22_21645 [aapP]/FDP22_21740 [aapP] + FDP22_01535 [aapM]/FDP22_20810 [aapM]/FDP22_21650 [aapM] + FDP22_01540 [aapQ]/FDP22_20805 [aapQ]/FDP22_21655 [aapQ] + FDP22_01545 [aapJ]/FDP22_20800 [aapJ]/FDP22_21660 [aapJ] (relation type not given)
  Lipoprotein is linked to the complex of FDP22_10785 [lolD] + FDP22_10780 [lolC_E_F] (relation type not given)
  Putrescine is linked to the complex of FDP22_00940 [potI] + FDP22_00950 [potG] + FDP22_00955 [potF] + FDP22_00945 [potH] (relation type not given)
  L-Arginine/L-Ornithine is linked to the complex of FDP22_15710 [aotP] + FDP22_15705 [aotM] + FDP22_15715 [aotJ] (relation type not given)
  S-Methyl-L-cysteine is linked to the complex of FDP22_21690 [yxeO] + FDP22_21695 [yxeN] + FDP22_21700 [yxeM] (relation type not given)
  Lipopolysaccharide is linked to the complex of lptB + lptG + lptF (relation type not given)
  Heme is linked to the complex of ccmA + ccmB + FDP22_14250 [ccmC] (relation type not given)
  Maltose/Maltodextrin is linked to FDP22_08055 [malK]/FDP22_22585 [malK] (relation type not given)
  Betaine/Choline/L-Proline is linked to the complex of choV/FDP22_15220 [proV] + choW/FDP22_15215 [proW] + FDP22_02560 [proX]/FDP22_03810 [proX]/FDP22_15210 [proX] (relation type not given)
  Galactose oligosaccharide/Cyclomaltodextrin/Maltodextrin is linked to FDP22_08055 [malK]/FDP22_22585 [malK] (relation type not given)
  L-Valine/L-Leucine/L-Isoleucine is linked to the complex of FDP22_01215 [livF] group (FDP22_01215 [livF], FDP22_05155 [livF], FDP22_07715 [livF], FDP22_08730 [livF], FDP22_09230 [livF], FDP22_11300 [livF], FDP22_14745 [livF], FDP22_14985 [livF], FDP22_16925 [livF], FDP22_16940 [livF], FDP22_17090 [livF], FDP22_18935 [livF], FDP22_19355 [livF], FDP22_19555 [livF], FDP22_20580 [livF]) + FDP22_01220 [livG] group (FDP22_01220 [livG], FDP22_05150 [livG], FDP22_07710 [livG], FDP22_08725 [livG], FDP22_09225 [livG], FDP22_11280 [livG], FDP22_14750 [livG], FDP22_14980 [livG], FDP22_16945 [livG], FDP22_17085 [livG], FDP22_18930 [livG], FDP22_19350 [livG], FDP22_19560 [livG], FDP22_20575 [livG]) + FDP22_01225 [livM] group (FDP22_01225 [livM], FDP22_05165 [livM], FDP22_09220 [livM], FDP22_11290 [livM], FDP22_14735 [livM], FDP22_14995 [livM], FDP22_16950 [livM], FDP22_17100 [livM], FDP22_18925 [livM], FDP22_19345 [livM], FDP22_19565 [livM], FDP22_20590 [livM]) + FDP22_01230 [livH] group (FDP22_01230 [livH], FDP22_05160 [livH], FDP22_07705 [livH], FDP22_08715 [livH], FDP22_09215 [livH], FDP22_11285 [livH], FDP22_14740 [livH], FDP22_14990 [livH], FDP22_16955 [livH], FDP22_17095 [livH], FDP22_18920 [livH], FDP22_19340 [livH], FDP22_19570 [livH], FDP22_20585 [livH]) + FDP22_01235 [livK] group (FDP22_01235 [livK], FDP22_05170 [livK], FDP22_07700 [livK], FDP22_08710 [livK], FDP22_09210 [livK], FDP22_11295 [livK], FDP22_14755 [livK], FDP22_14975 [livK], FDP22_16960 [livK], FDP22_17080 [livK], FDP22_18915 [livK], FDP22_19335 [livK], FDP22_19575 [livK], FDP22_20550 [livK]) (relation type not given)
  Mannitol/D-Sorbitol is linked to the complex of FDP22_08055 [malK]/FDP22_22585 [malK] + FDP22_08060 [smoG] + FDP22_08065 [smoF] + FDP22_08070 [smoE] (relation type not given)
  D-Methionine is linked to the complex of FDP22_22570 [metN] + FDP22_22565 [metI] + FDP22_22560 [metQ] (relation type not given)
  Urea is linked to the complex of urtE/FDP22_04125 [urtE] + urtD/FDP22_04130 [urtD] + urtC/FDP22_04135 [urtC] + urtB/FDP22_04140 [urtB] + urtA/FDP22_04065 [urtA]/FDP22_04145 [urtA] (relation type not given)
  Dipeptide/Heme/5-Aminolevulinate is linked to the complex of FDP22_13225 [dppF]/FDP22_22255 [dppF] + FDP22_13230 [dppD]/FDP22_22250 [dppD] + FDP22_13235 [dppC]/FDP22_22245 [dppC] + FDP22_13240 [dppB]/FDP22_22240 [dppB] + FDP22_13245 [dppA]/FDP22_22235 [dppA] (relation type not given)
  alpha,alpha-Trehalose/Maltose is linked to the complex of FDP22_08055 [malK]/FDP22_22585 [malK] + FDP22_17360 [thuG] + FDP22_17355 [thuF] + FDP22_17350 [thuE] (relation type not given)
  Phospholipid is linked to the complex of FDP22_11705 [mlaF] + FDP22_11710 [mlaE] + FDP22_11400 [mlaC] + mlaD (relation type not given)
  Fe(III)hydroxamate is linked to the complex of FDP22_04985 [fhuD]/FDP22_06530 [fhuD] + fhuB + FDP22_06540 [fhuC]/FDP22_07920 [fhuC] (relation type not given)
  Adenosine/Inosine/Uridine is linked to the complex of FDP22_11855 [bmpA] group (FDP22_11855 [bmpA], FDP22_19965 [bmpA], FDP22_20080 [bmpA], FDP22_20085 [bmpA]) + FDP22_11870 [nupC]/FDP22_19960 [nupC]/FDP22_20060 [nupC] + FDP22_11860 [nupA]/FDP22_19950 [nupA]/FDP22_20075 [nupA] + FDP22_11865 [nupB]/FDP22_19955 [nupB]/FDP22_20065 [nupB] (relation type not given)
  Zinc cation is linked to the complex of FDP22_08440 [znuC] + FDP22_08435 [znuB] + FDP22_00985 [znuA]/FDP22_06505 [znuA] (relation type not given)
  AI-2/D-Ribose/D-Xylose is linked to the complex of FDP22_07550 [rbsA] group (FDP22_07550 [rbsA], FDP22_18320 [rbsA], FDP22_20825 [rbsA], FDP22_21490 [rbsA], FDP22_21790 [rbsA]) + FDP22_07540 [rbsC] group (FDP22_07540 [rbsC], FDP22_18310 [rbsC], FDP22_20820 [rbsC], FDP22_21495 [rbsC], FDP22_21500 [rbsC], FDP22_21785 [rbsC]) + FDP22_07545 [rbsB] group (FDP22_07545 [rbsB], FDP22_18315 [rbsB], FDP22_20815 [rbsB], FDP22_21485 [rbsB], FDP22_21795 [rbsB]) (relation type not given)
  D-Galactofuranose is linked to the complex of FDP22_21280 [ytfQ] + FDP22_21285 [ytfR] + yjfF/FDP22_21290 [ytfT] (relation type not given)
  Cobalt ion is linked to the complex of cbiQ + cbiM + FDP22_18905 [cbiO] (relation type not given)
  Nickel is linked to the complex of cbiQ + cbiM + FDP22_18905 [cbiO] + FDP22_18885 [cbiK] (relation type not given)
  Biotin is linked to FDP22_16540 [ecfT] (relation type not given)
  sn-Glycerol 3-phosphate is linked to the complex of ugpC/FDP22_22050 [ugpC] + ugpE/FDP22_22070 [ugpE] + FDP22_14485 [ugpA]/FDP22_22065 [ugpA] + FDP22_14480 [ugpB]/FDP22_22055 [ugpB] (relation type not given)
  myo-Inositol is linked to FDP22_12710 [inositol transport system substrate-binding protein] (relation type not given)
  Glycerol is linked to the complex of FDP22_19530 [glpS] + FDP22_19515 [glpQ] + FDP22_19520 [glpP] + FDP22_19505 [glpV] + FDP22_19525 [glpT] (relation type not given)

Genes
  FDP22_10260: sulfate ABC transporter substrate-binding protein [K23163]
  cysT (FDP22_10265): sulfate ABC transporter permease subunit CysT [K02046]
  cysW (FDP22_10270): sulfate ABC transporter permease subunit CysW [K02047]
  FDP22_10275: sulfate/molybdate ABC transporter ATP-binding protein [K02045; EC 7.3.2.3]
  FDP22_00800: sulfate transporter [K05772]
  FDP22_04560: ABC transporter permease subunit [K05773]
  FDP22_04555: ATP-binding cassette domain-containing protein [K06857; EC 7.3.2.6]
  FDP22_01880: ABC transporter substrate-binding protein [K15576]
  FDP22_06315: ABC transporter substrate-binding protein [K15576]
  ntrB (FDP22_01885): nitrate ABC transporter permease [K15577]
  FDP22_06310: ABC transporter permease subunit [K15577]
  FDP22_01890: ABC transporter ATP-binding protein [K15578; EC 7.3.2.4]
  FDP22_06305: ATP-binding cassette domain-containing protein [K15578; EC 7.3.2.4]
  FDP22_18225: ABC transporter ATP-binding protein [K15598]
  FDP22_18210: ABC transporter permease [K15599]
  FDP22_18215: ABC transporter ATP-binding protein [K15600]
  modA (FDP22_01940): molybdate ABC transporter substrate-binding protein [K02020]
  modB (FDP22_01935): molybdate ABC transporter permease subunit [K02018]
  modC (FDP22_01930): molybdenum ABC transporter ATP-binding protein [K02017; EC 7.3.2.5]
  FDP22_02115: Fe(3+) ABC transporter substrate-binding protein [K02012]
  FDP22_05070: ABC transporter substrate-binding protein [K02012]
  FDP22_18040: hypothetical protein [K02012]
  FDP22_04040: iron ABC transporter permease [K02011]
  FDP22_05065: iron ABC transporter permease [K02011]
  FDP22_05060: ABC transporter ATP-binding protein [K02010; EC 7.2.2.7]
  FDP22_14400: ABC transporter ATP-binding protein [K02010; EC 7.2.2.7]
  FDP22_10090: thiamine ABC transporter substrate binding subunit [K02064]
  FDP22_10095: thiamine/thiamine pyrophosphate ABC transporter permease ThiP [K02063]
  FDP22_10100: ATP-binding cassette domain-containing protein [K02062; EC 7.6.2.15]
  FDP22_00755: extracellular solute-binding protein [K11069]
  FDP22_17160: extracellular solute-binding protein [K11069]
  FDP22_18190: extracellular solute-binding protein [K11069]
  FDP22_18345: extracellular solute-binding protein [K11069]
  FDP22_00760: ABC transporter permease [K11070]
  FDP22_17170: ABC transporter permease [K11070]
  FDP22_18175: ABC transporter permease [K11070]
  FDP22_18355: ABC transporter permease [K11070]
  FDP22_00765: ABC transporter permease [K11071]
  FDP22_17165: ABC transporter permease [K11071]
  FDP22_18180: ABC transporter permease [K11071]
  FDP22_00770: ABC transporter ATP-binding protein [K11072; EC 7.6.2.11]
  FDP22_17175: ABC transporter ATP-binding protein [K11072; EC 7.6.2.11]
  FDP22_18185: ABC transporter ATP-binding protein [K11072; EC 7.6.2.11]
  FDP22_18360: ABC transporter ATP-binding protein [K11072; EC 7.6.2.11]
  FDP22_00955: polyamine ABC transporter substrate-binding protein [K11073]
  FDP22_00940: ABC transporter permease subunit [K11074]
  FDP22_00945: ABC transporter permease subunit [K11075]
  FDP22_00950: ABC transporter ATP-binding protein [K11076; EC 7.6.2.16]
  FDP22_02560: choline ABC transporter substrate-binding protein [K02002]
  FDP22_03810: glycine/betaine ABC transporter substrate-binding protein [K02002]
  FDP22_15210: ABC transporter substrate-binding protein [K02002]
  choW (FDP22_02565): choline ABC transporter permease subunit [K02001]
  FDP22_15215: ABC transporter permease subunit [K02001]
  choV (FDP22_02570): choline ABC transporter ATP-binding protein [K02000; EC 7.6.2.9]
  FDP22_15220: betaine/proline/choline family ABC transporter ATP-binding protein [K02000; EC 7.6.2.9]
  FDP22_08055: ABC transporter ATP-binding protein [K10111; EC 7.5.2.-]
  FDP22_22585: ABC transporter ATP-binding protein [K10111; EC 7.5.2.-]
  FDP22_08070: sugar ABC transporter substrate-binding protein [K10227]
  FDP22_08065: sugar ABC transporter permease [K10228]
  FDP22_08060: carbohydrate ABC transporter permease [K10229]
  FDP22_17350: ABC transporter substrate-binding protein [K10236]
  FDP22_17355: sugar ABC transporter permease [K10237]
  FDP22_17360: carbohydrate ABC transporter permease [K10238]
  FDP22_19440: sugar ABC transporter substrate-binding protein [K10546]
  FDP22_19450: sugar ABC transporter permease [K10547]
  FDP22_19445: ATP-binding cassette domain-containing protein [K10548; EC 7.5.2.-]
  FDP22_11400: ABC transporter substrate-binding protein [K07323]
  mlaD (FDP22_13865): outer membrane lipid asymmetry maintenance protein MlaD [K02067]
  FDP22_11710: ABC transporter permease [K02066]
  FDP22_11705: ATP-binding cassette domain-containing protein [K02065]
  FDP22_11855: BMP family ABC transporter substrate-binding protein [K07335]
  FDP22_19965: BMP family ABC transporter substrate-binding protein [K07335]
  FDP22_20080: BMP family ABC transporter substrate-binding protein [K07335]
  FDP22_20085: BMP family ABC transporter substrate-binding protein [K07335]
  FDP22_11865: ABC transporter permease [K23535]
  FDP22_19955: ABC transporter permease [K23535]
  FDP22_20065: ABC transporter permease [K23535]
  FDP22_11870: ABC transporter permease [K23536]
  FDP22_19960: ABC transporter permease [K23536]
  FDP22_20060: ABC transporter permease [K23536]
  FDP22_11860: ABC transporter ATP-binding protein [K23537]
  FDP22_19950: ABC transporter ATP-binding protein [K23537]
  FDP22_20075: ABC transporter ATP-binding protein [K23537]
  FDP22_07545: substrate-binding domain-containing protein [K10439]
  FDP22_18315: sugar ABC transporter substrate-binding protein [K10439]
  FDP22_20815: substrate-binding domain-containing protein [K10439]
  FDP22_21485: ABC transporter substrate-binding protein [K10439]
  FDP22_21795: substrate-binding domain-containing protein [K10439]
  FDP22_07540: ABC transporter permease [K10440]
  FDP22_18310: ABC transporter permease [K10440]
  FDP22_20820: ABC transporter permease [K10440]
  FDP22_21495: ABC transporter permease [K10440]
  FDP22_21500: ABC transporter permease [K10440]
  FDP22_21785: ABC transporter permease [K10440]
  FDP22_07550: sugar ABC transporter ATP-binding protein [K10441; EC 7.5.2.7]
  FDP22_18320: sugar ABC transporter ATP-binding protein [K10441; EC 7.5.2.7]
  FDP22_20825: sugar ABC transporter ATP-binding protein [K10441; EC 7.5.2.7]
  FDP22_21490: sugar ABC transporter ATP-binding protein [K10441; EC 7.5.2.7]
  FDP22_21790: ATP-binding cassette domain-containing protein [K10441; EC 7.5.2.7]
  FDP22_21280: ABC transporter substrate-binding protein [K23508]
  FDP22_21290: ABC transporter permease [K23509]
  yjfF (FDP22_21295): sugar ABC transporter permease YjfF [K23509]
  FDP22_21285: sugar ABC transporter ATP-binding protein [K10820; EC 7.5.2.9]
  FDP22_12710: sugar ABC transporter substrate-binding protein [K17213]
  FDP22_19505: carbohydrate ABC transporter substrate-binding protein [K17321]
  FDP22_19520: sugar ABC transporter permease [K17322]
  FDP22_19515: carbohydrate ABC transporter permease [K17323]
  FDP22_19530: ABC transporter ATP-binding protein [K17324]
  FDP22_19525: ABC transporter ATP-binding protein [K17325]
  FDP22_14480: extracellular solute-binding protein [K05813]
  FDP22_22055: ABC transporter substrate-binding protein [K05813]
  FDP22_14485: ABC transporter permease subunit [K05814]
  FDP22_22065: sugar ABC transporter permease [K05814]
  ugpE (FDP22_14490): sn-glycerol-3-phosphate ABC transporter permease UgpE [K05815]
  FDP22_22070: carbohydrate ABC transporter permease [K05815]
  ugpC (FDP22_14495): sn-glycerol-3-phosphate ABC transporter ATP-binding protein UgpC [K05816; EC 7.6.2.10]
  FDP22_22050: ABC transporter ATP-binding protein [K05816; EC 7.6.2.10]
  FDP22_09325: phosphate ABC transporter substrate-binding protein [K02040]
  FDP22_09800: hypothetical protein [K02040]
  pstC (FDP22_09320): phosphate ABC transporter permease subunit PstC [K02037]
  pstA (FDP22_09315): phosphate ABC transporter permease PstA [K02038]
  FDP22_09310: phosphate ABC transporter ATP-binding protein [K02036; EC 7.3.2.1]
  FDP22_14390: ATP-binding cassette domain-containing protein [K02036; EC 7.3.2.1]
  phnD (FDP22_08790): phosphonate ABC transporter substrate-binding protein [K02044]
  phnE (FDP22_08780): phosphonate ABC transporter, permease protein PhnE [K02042]
  phnE (FDP22_08785): phosphonate ABC transporter, permease protein PhnE [K02042]
  phnC (FDP22_08795): phosphonate ABC transporter ATP-binding protein [K02041; EC 7.3.2.2]
  FDP22_01545: transporter substrate-binding domain-containing protein [K09969]
  FDP22_20800: amino acid ABC transporter substrate-binding protein [K09969]
  FDP22_21660: amino acid ABC transporter substrate-binding protein [K09969]
  FDP22_01540: ABC transporter permease subunit [K09970]
  FDP22_20805: ABC transporter permease subunit [K09970]
  FDP22_21655: ABC transporter permease subunit [K09970]
  FDP22_01535: amino acid ABC transporter permease [K09971]
  FDP22_20810: amino acid ABC transporter permease [K09971]
  FDP22_21650: amino acid ABC transporter permease [K09971]
  FDP22_01530: amino acid ABC transporter ATP-binding protein [K09972; EC 7.4.2.1]
  FDP22_21645: amino acid ABC transporter ATP-binding protein [K09972; EC 7.4.2.1]
  FDP22_21740: amino acid ABC transporter ATP-binding protein [K09972; EC 7.4.2.1]
  FDP22_21700: amino acid ABC transporter substrate-binding protein [K16961]
  FDP22_21695: amino acid ABC transporter permease [K16962]
  FDP22_21690: amino acid ABC transporter ATP-binding protein [K16963]
  FDP22_15715: transporter substrate-binding domain-containing protein [K10022]
  FDP22_15705: ABC transporter permease subunit [K10023]
  FDP22_15710: ABC transporter permease subunit [K10025; EC 7.4.2.1]
  FDP22_01235: branched-chain amino acid ABC transporter substrate-binding protein [K01999]
  FDP22_05170: ABC transporter substrate-binding protein [K01999]
  FDP22_07700: twin-arginine translocation pathway signal protein [K01999]
  FDP22_08710: ABC transporter substrate-binding protein [K01999]
  FDP22_09210: ABC transporter substrate-binding protein [K01999]
  FDP22_11295: ABC transporter substrate-binding protein [K01999]
  FDP22_14755: ABC transporter substrate-binding protein [K01999]
  FDP22_14975: ABC transporter permease [K01999]
  FDP22_16960: ABC transporter substrate-binding protein [K01999]
  FDP22_17080: amino acid ABC transporter substrate-binding protein [K01999]
  FDP22_18915: ABC transporter substrate-binding protein [K01999]
  FDP22_19335: ABC transporter substrate-binding protein [K01999]
  FDP22_19575: branched-chain amino acid ABC transporter substrate-binding protein [K01999]
  FDP22_20550: amino acid ABC transporter substrate-binding protein [K01999]
  FDP22_01230: branched-chain amino acid ABC transporter permease [K01997]
  FDP22_05160: branched-chain amino acid ABC transporter permease [K01997]
  FDP22_07705: ABC transporter permease [K01997]
  FDP22_08715: branched-chain amino acid ABC transporter permease [K01997]
  FDP22_09215: branched-chain amino acid ABC transporter permease [K01997]
  FDP22_11285: branched-chain amino acid ABC transporter permease [K01997]
  FDP22_14740: branched-chain amino acid ABC transporter permease [K01997]
  FDP22_14990: branched-chain amino acid ABC transporter permease [K01997]
  FDP22_16955: branched-chain amino acid ABC transporter permease [K01997]
  FDP22_17095: branched-chain amino acid ABC transporter permease [K01997]
  FDP22_18920: branched-chain amino acid ABC transporter permease [K01997]
  FDP22_19340: branched-chain amino acid ABC transporter permease [K01997]
  FDP22_19570: branched-chain amino acid ABC transporter permease [K01997]
  FDP22_20585: branched-chain amino acid ABC transporter permease [K01997]
  FDP22_01225: branched-chain amino acid ABC transporter permease [K01998]
  FDP22_05165: branched-chain amino acid ABC transporter permease [K01998]
  FDP22_09220: branched-chain amino acid ABC transporter permease [K01998]
  FDP22_11290: branched-chain amino acid ABC transporter permease [K01998]
  FDP22_14735: branched-chain amino acid ABC transporter permease [K01998]
  FDP22_14995: branched-chain amino acid ABC transporter permease [K01998]
  FDP22_16950: branched-chain amino acid ABC transporter permease [K01998]
  FDP22_17100: branched-chain amino acid ABC transporter permease [K01998]
  FDP22_18925: branched-chain amino acid ABC transporter permease [K01998]
  FDP22_19345: branched-chain amino acid ABC transporter permease [K01998]
  FDP22_19565: branched-chain amino acid ABC transporter permease [K01998]
  FDP22_20590: branched-chain amino acid ABC transporter permease [K01998]
  FDP22_01220: ABC transporter ATP-binding protein [K01995]
  FDP22_05150: ABC transporter ATP-binding protein [K01995]
  FDP22_07710: ABC transporter ATP-binding protein [K01995]
  FDP22_08725: ABC transporter ATP-binding protein [K01995]
  FDP22_09225: ABC transporter ATP-binding protein [K01995]
  FDP22_11280: ABC transporter ATP-binding protein [K01995]
  FDP22_14750: ABC transporter ATP-binding protein [K01995]
  FDP22_14980: ABC transporter ATP-binding protein [K01995]
  FDP22_16945: ABC transporter ATP-binding protein [K01995]
  FDP22_17085: ABC transporter ATP-binding protein [K01995]
  FDP22_18930: ABC transporter ATP-binding protein [K01995]
  FDP22_19350: ABC transporter ATP-binding protein [K01995]
  FDP22_19560: ABC transporter ATP-binding protein [K01995]
  FDP22_20575: ABC transporter ATP-binding protein [K01995]
  FDP22_01215: ABC transporter ATP-binding protein [K01996]
  FDP22_05155: ABC transporter ATP-binding protein [K01996]
  FDP22_07715: ABC transporter ATP-binding protein [K01996]
  FDP22_08730: ABC transporter ATP-binding protein [K01996]
  FDP22_09230: ABC transporter ATP-binding protein [K01996]
  FDP22_11300: ABC transporter ATP-binding protein [K01996]
  FDP22_14745: ABC transporter ATP-binding protein [K01996]
  FDP22_14985: ABC transporter ATP-binding protein [K01996]
  FDP22_16925: ATP-binding cassette domain-containing protein [K01996]
  FDP22_16940: ATP-binding cassette domain-containing protein [K01996]
  FDP22_17090: ABC transporter ATP-binding protein [K01996]
  FDP22_18935: ABC transporter ATP-binding protein [K01996]
  FDP22_19355: ABC transporter ATP-binding protein [K01996]
  FDP22_19555: ABC transporter ATP-binding protein [K01996]
  FDP22_20580: ABC transporter ATP-binding protein [K01996]
  FDP22_22560: MetQ/NlpA family ABC transporter substrate-binding protein [K02073]
  FDP22_22565: ABC transporter permease [K02072]
  FDP22_22570: methionine ABC transporter ATP-binding protein [K02071]
  FDP22_04065: nitrile hydratase [K11959]
  FDP22_04145: urea ABC transporter [K11959]
  urtA (FDP22_17565): urea ABC transporter substrate-binding protein [K11959]
  FDP22_04140: branched-chain amino acid ABC transporter permease [K11960]
  urtB (FDP22_17555): urea ABC transporter permease subunit UrtB [K11960]
  FDP22_04135: urea ABC transporter [K11961]
  urtC (FDP22_17550): urea ABC transporter permease subunit UrtC [K11961]
  FDP22_04130: ABC transporter ATP-binding protein [K11962]
  urtD (FDP22_17545): urea ABC transporter ATP-binding protein UrtD [K11962]
  FDP22_04125: ABC transporter ATP-binding protein [K11963]
  urtE (FDP22_17540): urea ABC transporter ATP-binding subunit UrtE [K11963]
  FDP22_13245: peptide ABC transporter substrate-binding protein [K12368]
  FDP22_22235: ABC transporter substrate-binding protein [K12368]
  FDP22_13240: ABC transporter permease [K12369]
  FDP22_22240: ABC transporter permease subunit [K12369]
  FDP22_13235: ABC transporter permease [K12370]
  FDP22_22245: ABC transporter permease subunit [K12370]
  FDP22_13230: ABC transporter ATP-binding protein [K12371]
  FDP22_22250: ABC transporter ATP-binding protein [K12371]
  FDP22_13225: ABC transporter ATP-binding protein [K12372]
  FDP22_22255: dipeptide ABC transporter ATP-binding protein [K12372]
  FDP22_12045: ABC transporter substrate-binding protein [K13893]
  FDP22_12040: microcin C ABC transporter permease YejB [K13894]
  FDP22_12035: ABC transporter permease [K13895]
  FDP22_12030: ABC transporter ATP-binding protein [K13896]
  FDP22_04985: iron-siderophore ABC transporter substrate-binding protein [K23227]
  FDP22_06530: iron-siderophore ABC transporter substrate-binding protein [K23227]
  fhuB (FDP22_06535): Fe(3+)-hydroxamate ABC transporter permease FhuB [K23228]
  FDP22_06540: ATP-binding cassette domain-containing protein [K10829; EC 7.2.2.16]
  FDP22_07920: ABC transporter ATP-binding protein [K10829; EC 7.2.2.16]
  FDP22_00985: zinc transporter [K09815]
  FDP22_06505: zinc transporter [K09815]
  FDP22_08435: hypothetical protein [K09816]
  FDP22_08440: metal ABC transporter ATP-binding protein [K09817; EC 7.2.2.20]
  cbiM (FDP22_18890): cobalt transporter CbiM [K02007]
  cbiQ (FDP22_18900): cobalt ECF transporter T component CbiQ [K02008]
  FDP22_18905: ABC transporter ATP-binding protein [K02006]
  FDP22_18885: DUF4198 domain-containing protein [K10094]
  FDP22_18895: carboxypeptidase regulatory-like domain-containing protein [K16915]
  FDP22_16540: energy-coupling factor transporter transmembrane protein EcfT [K16785]
  FDP22_05175: sugar transporter [K10107]
  FDP22_07025: hypothetical protein [K10107]
  FDP22_07030: sugar ABC transporter permease [K09688]
  FDP22_05180: ABC transporter ATP-binding protein [K09689; EC 7.6.2.12]
  FDP22_10780: lipoprotein-releasing ABC transporter permease subunit [K09808]
  FDP22_10785: ABC transporter ATP-binding protein [K09810; EC 7.6.2.-]
  FDP22_14250: transcriptional regulator [K02195]
  ccmB (FDP22_14255): heme exporter protein CcmB [K02194]
  ccmA (FDP22_14260): heme ABC exporter ATP-binding protein CcmA [K02193; EC 7.6.2.5]
  lptF (FDP22_12380): LPS export ABC transporter permease LptF [K07091]
  lptG (FDP22_12375): LPS export ABC transporter permease LptG [K11720]
  lptB (FDP22_02745): LPS export ABC transporter ATP-binding protein [K06861; EC 7.5.2.5]
  FDP22_10460: cell division protein FtsX [K09811]
  FDP22_10455: ATP-binding cassette domain-containing protein [K09812]
  FDP22_17820: ABC transporter ATP-binding protein [K11085; EC 7.5.2.6]
  FDP22_11635: ABC transporter ATP-binding protein/permease [K24821]
  FDP22_11355: ABC transporter ATP-binding protein [K18893]
  FDP22_11390: type I secretion system permease/ATPase [K12536]
  macB (FDP22_18085): MacB family efflux pump subunit [K05685; EC 7.6.2.-]

This pathway is ABC transporters - Paroceanicella profunda.
KEGG pathway ppru02010
Class: Environmental Information Processing > Membrane transport
